sulfoquinovosyl diacylglycerol biosynthesis

Organism: Solanum melongena
Source: EggplantCyc enzyme list, placed on PMN pathways by enzyme name (computationally predicted pathway/genome database)

Reactions in order:
1. UDP-α-D-glucose + sulfite + H+ => UDP-α-D-sulfoquinovopyranose + H2O (EC 3.13.1.1; RXN-1223)
   enzyme: UDP-sulfoquinovose synthase, encoded by SME2.5_03041.1_G00005.1
2. UDP-α-D-sulfoquinovopyranose + a 1,2-diacyl-sn-glycerol => a 1,2-diacyl-3-(6-sulfo-α-D-quinovosyl)-sn-glycerol + UDP + H+ (EC 2.4.1; RXN-1224)
   enzyme: sulfoquinovosyldiacylglycerol synthase, encoded by SME2.5_01800.1_G00007.1, SME2.5_06247.1_G00002.1

Genes (3): SME2.5_03041.1_G00005.1, SME2.5_01800.1_G00007.1, SME2.5_06247.1_G00002.1

Identifier: PWYQT-4427
Synonyms: SQDG biosynthesis
Pathway class: Fatty Acid and Lipid Biosynthesis
Evidence in the reference record: computational

Summary (from the reference record of this pathway):
Photosynthetic membranes, such as plant chloroplast membranes, need a certain amount of anionic lipids for their proper function. These anionic lipids can be either provided as phospholipids (i.e. phosphatidylglycerol) or sulfolipids (i.e. sulfoquinovosyldiacylglycerol or SQDG). SQDG is also classified as a glycolipid. However the characteristic structure of SQDG is the unique head group constituent sulfoquinovose, which is a derivative of glucose where 6-hydroxy is replaced by sulfonate. The synthesis of SQDG is not crucial under normal growth condition. It only becomes important when phosphate is limited[PMID 9465123]. Under such conditions, the increase of SQDG levels compensates the decrease of phospholipids and ensures a constant proportion of anionic lipids in chloroplast membranes [PMID 14675442].
